Pathway: Other glycan degradation - Anopheles funestus (African malaria mosquito)
KEGG pathway afun00511
Organism: Anopheles funestus (African malaria mosquito) (Eukaryotes > Animals > Insects > Diptera)
The steps and any description are KEGG's general ones. This genome's genes are matched to them by orthology.
Class: Metabolism > Glycan biosynthesis and metabolism

## Genes
125764236: beta-galactosidase-like [K12309; EC 3.2.1.23]
125764237: beta-galactosidase-like isoform X1 [K12309; EC 3.2.1.23]
125764238: beta-galactosidase-1-like protein [K12309; EC 3.2.1.23]
Hexo2 (125760974): chitooligosaccharidolytic beta-N-acetylglucosaminidase [K12373; EC 3.2.1.52]
125761641: beta-hexosaminidase subunit beta-like [K12373; EC 3.2.1.52]
Hexo1 (125769209): chitooligosaccharidolytic beta-N-acetylglucosaminidase isoform X1 [K12373; EC 3.2.1.52]
125766545: hexosaminidase D [K14459; EC 3.2.1.52]
125768989: probable beta-hexosaminidase fdl isoform X1 [K20730; EC 3.2.1.52]
alpha-Man-IIb (125764919): alpha-mannosidase 2 [K01191; EC 3.2.1.24]
125765545: lysosomal alpha-mannosidase-like [K12311; EC 3.2.1.24]
125765547: lysosomal alpha-mannosidase-like isoform X1 [K12311; EC 3.2.1.24]
beta-Man (125766051): beta-mannosidase [K01192; EC 3.2.1.25]
ENGase (125766256): cytosolic endo-beta-N-acetylglucosaminidase [K01227; EC 3.2.1.96]
Fuca (125771314): putative alpha-L-fucosidase [K01206; EC 3.2.1.51]
125769814: N(4)-(Beta-N-acetylglucosaminyl)-L-asparaginase [K01444; EC 3.5.1.26]
125774851: lysosomal acid glucosylceramidase [K01201; EC 3.2.1.45]
125763000: non-lysosomal glucosylceramidase [K17108; EC 3.2.1.45]
